Organism: Homo sapiens

Predicted complexes listed under this subunit:
- PELP1, MDN1, [this subunit], LAS1L [Havugimana2012]

Subunit: TEX10